# Araha.4847s0003 targets

Organism: Arabidopsis halleri
Source: PlantRegMap
Method: promoter scan with the factor's binding motif, no further support

Genes with the motif in their promoter (110):
Araha.0129s0005, Araha.0351s0003, Araha.0363s0002, Araha.0398s0005, Araha.0408s0003, Araha.0626s0007, Araha.0650s0021, Araha.10283s0007, Araha.1122s0007, Araha.11396s0002, Araha.11433s0003, Araha.11756s0282, Araha.12520s0003, Araha.1264s0005, Araha.1272s0011, Araha.12776s0006, Araha.12794s0001, Araha.12857s0006, Araha.12977s0009, Araha.13949s0007, Araha.14143s0001, Araha.15042s0002, Araha.15352s0001, Araha.1545s0016, Araha.15705s0005,
Araha.15732s0001, Araha.1615s0020, Araha.16400s0002, Araha.16688s0008, Araha.17302s0002, Araha.17420s0003, Araha.17618s0003, Araha.1787s0004, Araha.18229s0006, Araha.18278s0010, Araha.19157s0009, Araha.19157s0012, Araha.19845s0011, Araha.20049s0003, Araha.20926s0003, Araha.2119s0003, Araha.2119s0004, Araha.21964s0002, Araha.22315s0003, Araha.22931s0004, Araha.24127s0004, Araha.24488s0001, Araha.24650s0006, Araha.25013s0002, Araha.2549s0009,
Araha.25833s0001, Araha.25978s0001, Araha.2660s0008, Araha.26667s0003, Araha.27503s0001, Araha.27825s0002, Araha.29378s0001, Araha.29628s0001, Araha.3020s0001, Araha.30213s0002, Araha.30867s0003, Araha.3271s0004, Araha.3284s0010, Araha.35465s0005, Araha.35607s0002, Araha.35956s0002, Araha.3595s0010, Araha.36252s0001, Araha.37659s0001, Araha.37947s0009, Araha.39122s0002, Araha.4066s0001, Araha.42290s0002, Araha.4262s0007, Araha.4280s0014,
Araha.44567s0001, Araha.44914s0002, Araha.45874s0001, Araha.4687s0001, Araha.4729s0002, Araha.4815s0002, Araha.48361s0001, Araha.48579s0002, Araha.48665s0004, Araha.4866s0005, Araha.48675s0011, Araha.5052s0042, Araha.5366s0016, Araha.55110s0001, Araha.5618s0002, Araha.5749s0003, Araha.59973s0003, Araha.6032s0006, Araha.6032s0007, Araha.6366s0013, Araha.6420s0001, Araha.65638s0001, Araha.68061s0001, Araha.6841s0001, Araha.6970s0008,
Araha.6997s0001, Araha.7166s0002, Araha.71868s0001, Araha.7837s0025, Araha.7928s0003, Araha.8117s0006, Araha.9074s0005, Araha.9206s0004, Araha.9206s0005, Araha.9852s0009
